# Amino acid metabolism > amino acid racemization

Organism: Solanum tuberosum
Source: MapMan bin assignment (Mercator4 v7, UniTato)

4 > 7 > 1 (2):
- Soltu.DM.08G004380
- Soltu.DM.08G005610

Amino acid metabolism > amino acid racemization > PLP-independent amino acid racemase *(DAAR1/2) (3):
Soltu.DM.09G019390, Soltu.DM.09G019400, Soltu.DM.09G019420

Identifier: 4.7
Parent bin: Amino acid metabolism
Child terms with annotated genes: 4 > 7 > 1 (2); Amino acid metabolism > amino acid racemization > PLP-independent amino acid racemase *(DAAR1/2) (3)
